A KEGG organism pathway
Organism: Candidatus Symbiobacter mobilis (Prokaryotes > Bacteria > Betaproteobacteria > Symbiobacter)
The steps and any description are KEGG's general ones. This genome's genes are matched to them by orthology.

## Genes
- Cenrod_2048: D-alanine exporter-like protein [K19294]
- Cenrod_0360: hypothetical protein [K19295]
- Cenrod_0397: hypothetical protein [K19295]
- Cenrod_2047: acetyltransferase [K19295]
- Cenrod_0359: hypothetical protein [K19296]
- Cenrod_0355: cell wall biogenesis glycosyltransferase [K11936; EC 2.4.1.-]
- cysE (Cenrod_0308): serine O-acetyltransferase [K00640; EC 2.3.1.30]

This pathway is Exopolysaccharide biosynthesis - Candidatus Symbiobacter mobilis.
KEGG pathway cbx00543
Class: Metabolism > Glycan biosynthesis and metabolism
